Lipid A biosynthesis in Duncaniella sp. C9

Genome GCF_004803935.1 (Bacteroidota); 6 of 9 orthologous groups present.

- LpxA, Acyl-[acyl carrier protein]--UDP-N-acetylglucosamine O-acyltransferase (COG1043; EC 2.3.1.129): E7745_RS04055 (WP_107031152.1, 262 aa), E7745_RS04575 (WP_107033167.1, 258 aa)
  a (3R)-hydroxyacyl-[ACP] + UDP-N-acetyl-alpha-D-glucosamine = a UDP-3-O-[(3R)-3-hydroxyacyl]-N-acetyl-alpha-D-glucosamine + holo-[ACP]
- LpxC, UDP-3-O-acyl-N-acetylglucosamine deacetylase (COG0774; EC 3.5.1.108): E7745_RS04570 (WP_107033166.1, 460 aa)
  a UDP-3-O-[(3R)-3-hydroxyacyl]-N-acetyl-alpha-D-glucosamine + H2O = a UDP-3-O-[(3R)-3-hydroxyacyl]-alpha-D-glucosamine + acetate
- LpxD, UDP-3-O-[3-hydroxymyristoyl] glucosamine N-acyltransferase (COG1044; EC 2.3.1.191): E7745_RS04565 (WP_107033165.1, 343 aa)
  a UDP-3-O-[(3R)-3-hydroxyacyl]-alpha-D-glucosamine + a (3R)-hydroxyacyl-[ACP] = a UDP-2-N,3-O-bis[(3R)-3-hydroxyacyl]-alpha-D-glucosamine + holo-[ACP] + H(+)
- LpxB, Lipid A disaccharide synthetase (COG0763; EC 2.4.1.182): E7745_RS13700 (WP_136409052.1, 393 aa)
  a lipid X + a UDP-2-N,3-O-bis[(3R)-3-hydroxyacyl]-alpha-D-glucosamine = a lipid A disaccharide + UDP + H(+)
- LpxK, Tetraacyldisaccharide-1-P 4'-kinase (Lipid A 4'-kinase) (COG1663; EC 2.7.1.130): E7745_RS05105 (WP_107031842.1, 365 aa)
  a lipid A disaccharide + ATP = a lipid IVA + ADP + H(+)
- LpxP, Palmitoleoyl-ACP: Kdo2-lipid-IV acyltransferase (COG1560; EC 2.3.1.242): E7745_RS07820 (WP_123398072.1, 298 aa)
  (9Z)-hexadecenoyl-[ACP] + alpha-Kdo-(2->4)-alpha-Kdo-(2->6)-lipid IVA (E. coli) = (9Z)-hexadecenoyl-(Kdo)2-lipid IVA (E. coli) + holo-[ACP]
Not found in this genome: KdsA (COG2877), KdsB (COG1212), KdtA (COG1519)
